cokagem C.okamuranus carotenoid curated: siroheme biosynthesis
Organism: Cladosiphon okamuranus
4 reactions and 2 genes.

- uroporphyrinogen-III + S-adenosyl-L-methionine -> precorrin-1 + S-adenosyl-L-homocysteine + H+ in the cytosol. S-adenosyl-L-methionine:uroporphyrinogen-III C-methyltransferase, encoded by g6155.t1.
- precorrin-1 + S-adenosyl-L-methionine -> S-adenosyl-L-homocysteine + precorrin-2 in the cytosol. S-adenosyl-L-methionine:precorrin-1 C-methyltransferase, encoded by g6155.t1.
- precorrin-2 + NAD+ -> NADH + sirohydrochlorin + 2 H+ in the cytosol. S-Adenosyl-L-methionine:uroporphyrin-III C-methyltransferase, encoded by g6155.t1.
- sirohydrochlorin + Fe2+ -> siroheme + 2 H+ in the cytosol. sirohydrochlorin ferrochelatase, encoded by g17044.t1.